Pathway: Nonribosomal peptide structures - Emergencia timonensis
KEGG pathway etm01054
Organism: Emergencia timonensis (Prokaryotes > Bacteria > Clostridia > Emergencia)
Projected from a reference pathway through KEGG orthologs, so not all of it need apply to this organism.
Class: Metabolism > Metabolism of terpenoids and polyketides

[Genes]
  CE91St48_22060: aspartate racemase [K01779; EC 5.1.1.13]
  CE91St48_39010: aspartate racemase [K01779; EC 5.1.1.13]

[Compounds on the reference map, across all species]
L-Serine; Viomycin; Bleomycin B2; Microcystin LR; Gramicidin S; Pristinamycin IA; Mycosubtilin; Tyrocidine; Fengycin; Surfactin; Lichenysin D; Iturin A; Bacillomycin D; Syringomycin; Bacitracin A; Aminomalonyl-[acp]; Colibactin
